A KEGG organism pathway
Organism: Ampullimonas aquatilis (Prokaryotes > Bacteria > Betaproteobacteria > Ampullimonas)
Genes are placed on KEGG's reference pathway by orthology. The organism may not use every step.
Only part of this genome's gene assignments is listed here.

## Reaction sequence 1 (genes listed for only part of it)
1) Acetyl-CoA + Oxaloacetate <=> Citrate. Citrate + CoA <=> Acetyl-CoA + H2O + Oxaloacetate (R00351, EC 2.3.3.1, 2.3.3.5). Catalysed by citrate synthase: gltA (ACMYR3_11455); 2-methylcitrate synthase: prpC (ACMYR3_06745).
2) Citrate <=> cis-Aconitate. Citrate <=> cis-Aconitate + H2O (R01325, EC 4.2.1.3). Catalysed by aconitate hydratase 2 / 2-methylisocitrate dehydratase: acnB (ACMYR3_07550); aconitate hydratase A / 2-methylisocitrate dehydratase: acnA (ACMYR3_11505).
3) cis-Aconitate <=> Isocitrate. Isocitrate <=> cis-Aconitate + H2O (R01900, EC 4.2.1.3). Catalysed by aconitate hydratase 2 / 2-methylisocitrate dehydratase: acnB; aconitate hydratase A / 2-methylisocitrate dehydratase: acnA.
4) Isocitrate => Glyoxylate. Isocitrate <=> Succinate + Glyoxylate (R00479, EC 4.1.3.1). Catalysed by isocitrate/methylisocitrate lyase: aceA (ACMYR3_07555).
5) Acetyl-CoA + Glyoxylate <=> (S)-Malate. (S)-Malate + CoA <=> Acetyl-CoA + H2O + Glyoxylate (R00472, EC 2.3.3.9). Catalysed by malate synthase: aceB (ACMYR3_11940).
6) (S)-Malate <=> Oxaloacetate. Reaction R00342.

## Further reactions
* Glycine => L-Serine. 5,10-Methylenetetrahydrofolate + Glycine + H2O <=> Tetrahydrofolate + L-Serine (R00945, EC 2.1.2.1). Catalysed by glycine hydroxymethyltransferase: glyA (ACMYR3_10800).
* Glycine => Ammonia. Glycine + Tetrahydrofolate + NAD+ <=> 5,10-Methylenetetrahydrofolate + Ammonia + CO2 + NADH + H+ (R01221, EC 1.4.1.27). Catalysed by dihydrolipoyl dehydrogenase: lpdA (ACMYR3_05450).
* Formate <=> CO2. Formate + NAD+ <=> H+ + CO2 + NADH (R00519, EC 1.17.1.9). Catalysed by formate dehydrogenase major subunit: fdhF (ACMYR3_03600).
* Glycolaldehyde <=> Glycolate. Glycolaldehyde + NAD+ + H2O <=> Glycolate + NADH + H+ (R01333, EC 1.2.1.21). Catalysed by lactaldehyde dehydrogenase / glycolaldehyde dehydrogenase: aldA (ACMYR3_03510).
* Acetate => Acetyl-CoA. ATP + Acetate + CoA <=> AMP + Diphosphate + Acetyl-CoA (R00235, EC 6.2.1.1). Catalysed by acetyl-CoA synthetase: acs (ACMYR3_10530).
* N-Formylderivatives => Formate. Formamide + H2O <=> Formate + Ammonia (R00524, EC 3.5.1.49). Catalysed by formamidase: fmdA (ACMYR3_07990).
* N-Formylderivatives => Formate. 10-Formyltetrahydrofolate + H2O <=> Formate + Tetrahydrofolate (R00944, EC 3.5.1.10). Catalysed by formyltetrahydrofolate deformylase: purU (ACMYR3_00040).

This pathway is Glyoxylate and dicarboxylate metabolism - Ampullimonas aquatilis.
KEGG pathway aaqa00630
Class: Metabolism > Carbohydrate metabolism

## Modules complete in this genome
* Glyoxylate cycle (M00012)
